MapMan bin: Solute transport > primary active transport > V-type ATPase complex > membrane V0 subcomplex > subunit d
Species: Physcomitrium patens
Database: MapMan bin assignment (MapMan store resource 542)
Identifier: 24.1.1.1.3
Parent bin: Solute transport > primary active transport > V-type ATPase complex > membrane V0 subcomplex

Genes assigned to this bin (1):
- pp3c20_18840v3.1
